Slc43a3
Organism: Mus musculus (translated from human by orthology)
Evidence: text mining, prediction, high-throughput screens or automatic expansion of pathway diagrams; not curated as such by hand
Identifier: A2AVZ9
Protein name: Equilibrative nucleobase transporter 1

Text-mined or predicted regulation:
Hif1a (Hypoxia-inducible factor 1-alpha) regulates transcription of Slc43a3 [ARACNe-GTEx, HTRIdb, PAZAR, DoRothEA confidence D; PMID 19828020]
Transcription factors without a cited paper, each regulates transcription of Slc43a3: Cebpa, Ctcf, E2f1, Egr1, Ets1, Fos, Gata2, Hnf4a, Mitf, Stat1, Znf263 [PAZAR, DoRothEA confidence D]; E2f4 [ARACNe-GTEx, PAZAR, DoRothEA confidence D]; Ep300, Foxa1, Foxa2 [ENCODE-distal]; Smad5 [ReMap, DoRothEA confidence D]; Tal1 [ENCODE-proximal, PAZAR, DoRothEA confidence D]